Organism: Daucus carota
Source: MapMan bin assignment (PLAZA 5.0)

NADPH-oxidase (10):
DCAR_001945, DCAR_008349, DCAR_015578, DCAR_016325, DCAR_018859, DCAR_024774, DCAR_025625, DCAR_025626, DCAR_025628, DCAR_029394

Xanthine dehydrogenase (1):
DCAR_002067

MapMan bin: Redox homeostasis > controlled reactive oxygen generation
Identifier: 10.1
Parent bin: Redox homeostasis
Child terms with annotated genes: Redox homeostasis > controlled reactive oxygen generation > NADPH-oxidase (Rboh) (10); Redox homeostasis > controlled reactive oxygen generation > xanthine dehydrogenase (1)
